Organism: Solanum tuberosum
Source: MapMan bin assignment (PLAZA 5.0)

Genes assigned to this bin (3):
- LOC102584519 (1-acyl-sn-glycerol-3-phosphate acyltransferase 2-like)
- PGSC0003DMG401025167
- PGSC0003DMG402016888

MapMan bin: Lipid metabolism > glycerolipid biosynthesis > phosphatidate > endoplasmic reticulum phosphatidate biosynthesis > lysophosphatidate acyltransferase (LPAT)
Identifier: 5.2.1.2.4
Parent bin: Lipid metabolism > glycerolipid biosynthesis > phosphatidate > endoplasmic reticulum phosphatidate biosynthesis
